Phospholipid metabolism in Enemella evansiae

Class: Lipid metabolism. Proteins placed by automatic annotation (unreviewed entries).

Other members. Genes: pgsA (CGZ94_17865, A0A255G0T6)
